Lateral root emergence

Organism: Triticum turgidum
Source: Plant Reactome R-TTU-9675304; GO: lateral root development (GO:0048527)

Inferred computationally, by protein orthology, from the curated rice pathway; names of forms and residue numbers follow that pathway's proteins.

Parent pathway: Lateral root development

Steps:

Step 1. Expression of ARF3
Outputs: Homologues of ARF3
Location: nucleoplasm
Where:
  Homologues of ARF3 = any of TRITD3Bv1G172050, TRITD3Av1G188760

Members (2): TRITD3Av1G188760, TRITD3Bv1G172050